A KEGG organism pathway
Organism: Hungatella hathewayi (Prokaryotes > Bacteria > Clostridia > Hungatella)
The steps and any description are KEGG's general ones. This genome's genes are matched to them by orthology.

## Reactions
* L-Selenocysteine => L-Alanine + Hydrogen selenide. L-Selenocysteine + Reduced acceptor <=> Hydrogen selenide + L-Alanine + Acceptor (R03599, EC 4.4.1.16). Catalysed by cysteine desulfurase / selenocysteine lyase: NQ487_13280.
* L-Selenocystathionine => Selenohomocysteine. L-Selenocystathionine + H2O <=> Selenohomocysteine + Ammonia + Pyruvate (R04941, EC 4.4.1.13). Catalysed by cysteine-S-conjugate beta-lyase: NQ487_26105.
* Selenohomocysteine => L-Selenomethionine. Selenohomocysteine + 5-Methyltetrahydropteroyltri-L-glutamate <=> L-Selenomethionine + Tetrahydropteroyltri-L-glutamate (R09365, EC 2.1.1.13, 2.1.1.14). Catalysed by 5-methyltetrahydrofolate--homocysteine methyltransferase: NQ487_12015; 5-methyltetrahydropteroyltriglutamate--homocysteine methyltransferase: metE (NQ487_09540).
* L-Selenomethionine => Selenomethionyl-tRNA(Met). ATP + L-Selenomethionine + tRNA(Met) <=> AMP + Diphosphate + Selenomethionyl-tRNA(Met) (R04773, EC 6.1.1.10). Catalysed by methionyl-tRNA synthetase: metG (NQ487_01655).
* Selenate => Selenite. Selenite + H2O + Ferricytochrome c <=> Selenate + Ferrocytochrome c (R07229, EC 1.97.1.9). Catalysed by putative selenate reductase: ygfK (NQ487_08120).
* Selenite => Hydrogen selenide. Hydrogen selenide + 3 NADP+ + 3 H2O <=> Selenite + 3 NADPH + 5 H+ (R03596, EC 1.8.1.9). Catalysed by thioredoxin reductase (NADPH): trxB (NQ487_04355), NQ487_12085, NQ487_22530, trxB (NQ487_22955), NQ487_23505, NQ487_24660.
* Methylselenic acid => Methaneselenol. 2 NADPH + 2 H+ + Methylselenic acid <=> 2 NADP+ + 2 H2O + Methaneselenol (R09372, EC 1.8.1.9). Catalysed by thioredoxin reductase (NADPH): trxB, NQ487_12085, NQ487_22530, NQ487_23505, NQ487_24660.

This pathway is Selenocompound metabolism - Hungatella hathewayi.
KEGG pathway hhj00450
Class: Metabolism > Metabolism of other amino acids
